# beta-Lactam resistance - Paracoccus seriniphilus
KEGG pathway psew01501
Organism: Paracoccus seriniphilus (Prokaryotes > Bacteria > Alphaproteobacteria > Paracoccus)
The steps and any description are KEGG's general ones. This genome's genes are matched to them by orthology.
Class: Human Diseases > Drug resistance: antimicrobial

The beta-lactam antibiotics are the most widely used group of antibiotics, which exert their effect by interfering with the structural crosslinking of peptidoglycans in bacterial cell walls. Over the past decades, a rapid increase in the number of beta-lactam-resistant clinical isolates is observed. Bacterial resistance to beta-lactam antibiotics can be achieved by any of the following strategies: producing inactivating enzymes called beta-lactamases, altering the beta-lactam targets of penicillin-binding proteins (PBPs), reducing transport of beta-lactams into the periplasmic space via changes in porins, and using the mechanisms for exclusion of beta-lactams by way of efflux pumps. Resistance may result from intrinsic properties of organisms, through gene mutations, and through plasmid- and transposon-specified genes.

Interactions and regulation (reference wiring, genes placed by orthology):
* Key: -> activation, -| inhibition, => induced expression, =| repressed expression, --- binding, -+- dissociation, ..> indirect effect, -/- lost interaction, ... state change.
* JHW44_00185 [ompU] -> beta-Lactam antibiotics
* beta-Lactam antibiotics -| JHW44_04725 [mrcA]; mrdA; JHW44_03945 [ftsI]; the complex of JHW44_17315 [acrB]/JHW44_04505 [acrB] + JHW44_04500 [acrA]/JHW44_17320 [acrA] + JHW44_10275 [tolC]
* beta-Lactam antibiotics -> oppB group (oppB, JHW44_05900 [oppA], JHW44_05890 [oppC], JHW44_05885 [oppD], JHW44_05880 [oppF]) (indirect effect)
* oppB group -> nagZ (indirect effect)

Genes:
* JHW44_00185: porin [K08720]
* nagZ (JHW44_11795): beta-N-acetylhexosaminidase [K01207; EC 3.2.1.52]
* JHW44_05900: peptide ABC transporter substrate-binding protein [K15580]
* oppB (JHW44_05895): oligopeptide ABC transporter permease OppB [K15581]
* JHW44_05890: ABC transporter permease subunit [K15582]
* JHW44_05885: ATP-binding cassette domain-containing protein [K15583]
* JHW44_05880: ATP-binding cassette domain-containing protein [K10823]
* JHW44_04500: efflux RND transporter periplasmic adaptor subunit [K03585]
* JHW44_17320: efflux RND transporter periplasmic adaptor subunit [K03585]
* JHW44_17315: efflux RND transporter permease subunit [K18138]
* JHW44_04505: efflux RND transporter permease subunit [K18138]
* JHW44_10275: TolC family outer membrane protein [K12340]
* JHW44_04725: penicillin-binding protein 1A [K05366; EC 2.4.99.28, 3.4.16.4]
* mrdA (JHW44_11660): penicillin-binding protein 2 [K05515; EC 3.4.16.4]
* JHW44_03945: penicillin-binding protein 2 [K03587; EC 3.4.16.4]
